Organism: Solanum lycopersicum
Source: MapMan bin assignment (MapMan store resource 539)

Small subunit NRPA14 (2):
- LOC101260666 (mediator-associated protein 2-like)
- LOC101254123 (mediator-associated protein 2)

Large subunit NRPA13 (1):
- Solyc06g053330

MapMan bin: RNA biosynthesis > RNA polymerase I-dependent transcription > TFIf basal transcription factor heterodimer
Identifier: 15.2.5
Parent bin: RNA biosynthesis > RNA polymerase I-dependent transcription
Child terms with annotated genes: RNA biosynthesis > RNA polymerase I-dependent transcription > TFIf basal transcription factor heterodimer > small subunit NRPA14 (2); RNA biosynthesis > RNA polymerase I-dependent transcription > TFIf basal transcription factor heterodimer > large subunit NRPA13 (1)
